Organism: Anaerosphaera aminiphila DSM 21120. Proteins placed by automatic annotation (unreviewed entries).

Sub-pathway: IMP from hypoxanthine
Step 1 of 1: hypoxanthine phosphoribosyltransferase (EC 2.4.2.8). Genes: SAMN02745245_00775 (A0A1M5R178)
  GMP + diphosphate = guanine + 5-phospho-alpha-D-ribose 1-diphosphate [RHEA:25424]
  IMP + diphosphate = hypoxanthine + 5-phospho-alpha-D-ribose 1-diphosphate [RHEA:17973]

Pathway: IMP biosynthesis via salvage pathway (purine metabolism) in Anaerosphaera aminiphila DSM 21120.
